Organism: Zea mays Ki11
Source: MaizeGDB_E2P2_Ki11 E2P2 pathway table (computationally predicted pathway/genome database)

Reactions in order:
1. glycine + a [glycine-cleavage complex H protein] N6-[(R)-lipoyl]-L-lysine + H+ <=> a [glycine-cleavage complex H protein] N6-aminomethyldihydrolipoyl-L-lysine + CO2 (EC 1.4.4.2)
   enzyme: glycine dehydrogenase (aminomethyl-transferring), encoded by Zm00030ab410180
   follows step 3
2. a [glycine-cleavage complex H protein] N6-aminomethyldihydrolipoyl-L-lysine + a tetrahydrofolate <=> a [glycine-cleavage complex H protein] N6-dihydrolipoyl-L-lysine + a 5,10-methylenetetrahydrofolate + ammonium (EC 2.1.2.10)
   enzyme: aminomethyltransferase, encoded by Zm00030ab069740
3. a [glycine-cleavage complex H protein] N6-dihydrolipoyl-L-lysine + NAD+ <=> a [glycine-cleavage complex H protein] N6-[(R)-lipoyl]-L-lysine + NADH + H+ (EC 1.8.1.4)
   enzyme: dihydrolipoyl dehydrogenase, encoded by Zm00030ab131240, Zm00030ab283010, Zm00030ab342780, Zm00030ab343120, Zm00030ab347770

Genes (7): Zm00030ab410180, Zm00030ab069740, Zm00030ab131240, Zm00030ab283010, Zm00030ab342780, Zm00030ab343120, Zm00030ab347770

This is the pathway glycine cleavage

Identifier: GLYCLEAV-PWY
Synonyms: glycine cleavage system; glycine decarboxylase complex; gcv system; glycine cleavage complex
Pathway class: Glycine Degradation
Evidence in the reference record: experimental

Summary (from the reference record of this pathway):
General Background 2-oxo acid dehydrogenase complexes convert 2-oxo acids to the corresponding acyl-CoA derivatives and produce NADH and CO2 in an irreversible reaction. Five members of this family are known at present, including the pyruvate dehydrogenase complex (PDHC), the 2-oxoglutarate dehydrogenase complex (OGDHC), the branched-chain α-keto acid dehydrogenase complex (BCDHC), the glycine cleavage complex (GDHC - this pathway), and the acetoin dehydrogenase complex (ADHC). They all function at strategic points in (usually aerobic) catabolic pathways and are subject to stringent control [PMID 9655933]. With the exception of GDHC, the 2-oxo acid dehydrogenase complexes share a common structure. They consist of three main components, namely a 2-oxo acid dehydrogenase (E1), a dihydrolipoamide acyltransferase (E2), and dihydrolipoamide dehydrogenase (E3). In Gram-positive bacteria and mitochondria, the E1 component is a heterodimer composed of two subunits, while in Gram-negative bacteria it is made of a single type of subunit. In all cases described so far, many copies of each subunit assemble to form the full complex. For example, the Escherichia coli K-12 pyruvate dehydrogenase comprises 24, 24, and 12 units of the E1, E2, and E3 components, respectively. The core of the complex is made of either 24 (Gram-negative bacteria) or 60 (mitochondria) E2 units, which contain the lipoyl active site in the form of lipoyllysine, as well as binding sites for the other two subunits. E1, which contains a thiamine diphosphate cofactor, catalyzes the binding of the 2-oxo acid to the lipoyl group of E2, which then transfers an acyl group (the nature of the acyl group depends on the particular enzyme) to coenzyme A, forming an acyl-CoA. During this transfer, the lipoyl group is reduced to dihydrolipoyl. E3 then transfers the protons to NAD, forming NADH and restoring the dihydrolipoyllysine group back to lipoyllysine. Cryoelectron microscopy of PDHC from Geobacillus stearothermophilus [PMID 12411477] and ox kidney [PMID 11752427] has revealed that the E2 inner core is surrounded by an outer shell of E1 and E3 components, with the lipoyl domains confined to the annular space between them where they must make successive journeys between the three types of active sites (E1-E3), which are physically far apart [PMID 12795594]. About This Pathway In eukaryotes the mitochondrial glycine cleavage complex (glycine decarboxylase complex) is a loosely-associated multienzyme complex that catalyzes the oxidative cleavage of glycine to carbon dioxide, ammonia, and a methylene group, in a multistep reaction (in [PMID 15791207]). The methylene group, carried by 5,10-methylenetetrahydropteroyl mono-L-glutamate, enters cellular one-carbon metabolism. In mammals, it is the primary pathway for glycine catabolism [PMID 6402507]. The glycine cleavage complex is composed of four different proteins: the P-protein (EC 1.4.4.2, glycine dehydrogenase (aminomethyl-transferring)); the T-protein (EC 2.1.2.10, aminomethyltransferase); the L-protein (EC 1.8.1.4, dihydrolipoyl dehydrogenase); and the H-protein (lipoyl-carrier protein, a non-enzyme that contains a lipoyl group that interacts successively with the three other components of the complex during the enzymatic reactions. The L-protein (also known as the E3 component) also participates in the pyruvate decarboxylation to acetyl CoA, the 2-oxoglutarate decarboxylation to succinyl-CoA, and the 2-oxoisovalerate decarboxylation to isobutanoyl-CoA multienzyme systems. In plants, this complex is known as the glycine decarboxylase complex and functions in photorespiration. Its components from the mitochondria of Pisum sativum (pea) leaf have been extensively studied [PMID 3080433] and reviewed in [PMID 11286922]. In vertebrates, the components of the glycine cleavage complex from Gallus gallus (chicken) have been well studied [PMID 1993704, 1526969, 1993703]. The glycine cleavage complex is also present in bacteria as shown here for the Escherichia coli glycine cleavage system [PMID 11495998]. In addition, components of the glycine cleavage complex have been characterized in archaea including the T-protein from Pyrococcus horikoshii [PMID 15272174] and the L-protein from halophilic archaebacteria [PMID 6426463, 8655478] (although the role of the L-protein in glycine metabolism in halophiles is unclear [PMID 8655478]). In yeast, studies have been done on the regulation of genes encoding components of the glycine cleavage complex [PMID 12702322]. In humans, non-ketotic hyperglycinemia results from deficiency-causing mutations in the genes encoding P-protein, or T-protein. This autosomal recessively inherited disorder results in accumulation of large amounts of glycine in body fluids such as plasma and cerebrospinal fluid, causing severe neurological symptoms [PMID 16450403] and in [PMID 16051266]. Mutations in gene DLD that encodes L-protein can result in lipoamide dehydrogenase deficiency, a disease with multiple physiological symptoms and significant morbidity [PMID 9934985]. Crystal structures of the components of the glycine cleavage complex have been determined from plant, animal, and bacterial sources. References include: P-protein [PMID 15791207], T-protein [PMID 15272174, 16051266], L-protein [PMID 10806386], and H-protein [PMID 10806386]. The reactions of the glycine cleavage complex are reversible, and also provide a route for glycine biosynthesis (see MetaCyc pathway glycine biosynthesis II).
